Lipoprotein biosynthesis (signal peptide cleavage) in Dietzia lutea

Class: Protein modification. Proteins placed by automatic annotation (unreviewed entries).

Other members. Genes: lspA (A6035_06535, A0A2S1R6G8)
